Glycolate biosynthesis in Phyllobacterium zundukense

Class: Organic acid metabolism. Proteins placed by automatic annotation (unreviewed entries).

Sub-pathway: glycolate from 2-phosphoglycolate
Step 1 of 1: phosphoglycolate phosphatase (EC 3.1.3.18). Genes: B5P45_16525 (A0A2N9VVK5)
  2-phosphoglycolate + H2O = glycolate + phosphate [RHEA:14369]
